L-arginine degradation via ADI pathway in Paraburkholderia solisilvae

Class: Amino-acid degradation. Proteins placed by automatic annotation (unreviewed entries).

Sub-pathway: carbamoyl phosphate from L-arginine
Step 1 of 2: arginine deiminase (EC 3.5.3.6). Genes: arcA_1 (LMG29739_00468, A0A6J5D644)
  L-arginine + H2O = L-citrulline + NH4(+) [RHEA:19597]
